Phosphatidylethanolamine biosynthesis in Limibacillus halophilus

Class: Phospholipid metabolism. Proteins placed by automatic annotation (unreviewed entries).

Sub-pathway: phosphatidylethanolamine from CDP-diacylglycerol
Step 2 of 2: phosphatidylserine decarboxylase (EC 4.1.1.65). Genes: psd (FHR98_002566, A0A839STY8)
  a 1,2-diacyl-sn-glycero-3-phospho-L-serine + H(+) = a 1,2-diacyl-sn-glycero-3-phosphoethanolamine + CO2 [RHEA:20828]
